Purine salvage in Brasilonema sennae CENA114

Genome GCF_006968745.1 (Cyanobacteriota); 3 of 5 orthologous groups present.

- XapA, Purine nucleoside phosphorylase (COG0005; EC 2.4.2.1): DP114_RS09755 (WP_171975987.1, 290 aa)
- Apt, Adenine/guanine phosphoribosyltransferases (COG0503; EC 2.4.2.7): DP114_RS31815 (WP_169264086.1, 172 aa)
- Hpt1, Hypoxanthine phosphoribosyltransferase (COG2236; EC  2.4.2.8;EC 2.4.2.22): DP114_RS22825 (WP_169267437.1, 174 aa)
Not found in this genome: DeoD (COG0813), HptA (COG0634)
